Glycine biosynthesis in Sulfurifustis variabilis

Class: Amino-acid biosynthesis. Proteins placed by automatic annotation (unreviewed entries).

Sub-pathway: glycine from L-serine
Step 1 of 1: glycine hydroxymethyltransferase (EC 2.1.2.1). Genes: glyA (SVA_2110, A0A1B4V7R1)
  (6R)-5,10-methylene-5,6,7,8-tetrahydrofolate + glycine + H2O = (6S)-5,6,7,8-tetrahydrofolate + L-serine [RHEA:15481]
